Glycine, serine, alanine, and threonine metabolism in Nonlabens ulvanivorans PLR
Subsystem of EMBL GEMs Nonlabens ulvanivorans PLR, a genome-scale metabolic model of Nonlabens ulvanivorans PLR. It holds 3 reactions and 2 genes.
The model file names no subsystems; reactions are grouped by the subsystem or pathway that their identifiers have in BiGG, VMH, KEGG or MetaCyc, so a group may be only a fragment of its pathway.

- L-2-Amino-3-oxobutanoate + CoA -> Acetyl-CoA + Glycine in the cytosol. Glycine C acetyltransferase  irreversible (EC 2.3.1.37), encoded by WP_036582824.1.
- L-Allo-threonine -> Acetaldehyde + Glycine in the cytosol. L-allo-Threonine Aldolase (EC 4.1.2.5), encoded by WP_036584672.1.
- L-Threonine -> Acetaldehyde + Glycine in the cytosol. Threonine aldolase (EC 4.1.2.5), encoded by WP_036584672.1.